Tetrahydrofolate interconversion in Aquimixticola soesokkakensis

Class: One-carbon metabolism. Proteins placed by automatic annotation (unreviewed entries).

Member: glycine hydroxymethyltransferase (EC 2.1.2.1); D-alanine 2-hydroxymethyltransferase (EC 2.1.2.7). Genes: glyA1 (AQS8620_03142, A0A1Y5TMF8)
  (6R)-5,10-methylene-5,6,7,8-tetrahydrofolate + glycine + H2O = (6S)-5,6,7,8-tetrahydrofolate + L-serine [RHEA:15481]
  (6R)-5,10-methylene-5,6,7,8-tetrahydrofolate + D-alanine + H2O = 2-methylserine + (6S)-5,6,7,8-tetrahydrofolate [RHEA:10064]
Member: methylenetetrahydrofolate reductase (NADH) (EC 1.5.1.54); methylenetetrahydrofolate reductase [NAD(P)H] (EC 1.5.1.20). Genes: metF (AQS8620_01389, A0A1Y5SE81)
  (6S)-5-methyl-5,6,7,8-tetrahydrofolate + NAD(+) = (6R)-5,10-methylene-5,6,7,8-tetrahydrofolate + NADH + H(+) [RHEA:19821]
Member: methenyltetrahydrofolate cyclohydrolase (EC 3.5.4.9); methylenetetrahydrofolate dehydrogenase (NADP(+)) (EC 1.5.1.5). Genes: folD (AQS8620_01088, A0A1Y5S735)
  (6R)-5,10-methenyltetrahydrofolate + H2O = (6R)-10-formyltetrahydrofolate + H(+) [RHEA:23700]
  (6R)-5,10-methylene-5,6,7,8-tetrahydrofolate + NADP(+) = (6R)-5,10-methenyltetrahydrofolate + NADPH [RHEA:22812]
